Pyrimidine Ribonucleosides Degradation (SMP0646246)

Organism: Hafnia alvei ATCC 51873
Category: Metabolite Pathway / Metabolic
Propagated by homology from SMP0002038

Summary:
Cytidine and uridine are transported through their corresponding nucleoside hydrogen symporters. Once cytidine is incorporated into the cytosol, it is deaminated through a reaction with water and a hydrogen ion through a cytidine deaminase resulting in the release of ammonium and uridine. Uridine is then lyased by a phosphate through a uridine phosphorylase resulting in the release of a uracil and an alpha-D-ribose-1-phosphate. This compound is then transformed into an isomer D-ribose 5-phosphate through an alpha-D-ribose 1,5-phosphomutase. This compound is then incorporated into the pentose phosphate pathway.

Genes in the diagram:
HMPREF0454_00643, HMPREF0454_01771, HMPREF0454_00271, HMPREF0454_04213, cdd

Compounds and other labels in the diagram:
3'-UMP; Ammonium; Cytidine; D-Ribose 5-phosphate; Hydrogen Ion; Phosphate; Ribose 1-phosphate; Uracil; Uridine; Uridine 2',3'-cyclic phosphate ; Water